L-glutamate biosynthesis via GLT pathway in Oesophagostomum dentatum

Class: Amino-acid biosynthesis. Proteins placed by automatic annotation (unreviewed entries).

Sub-pathway: L-glutamate from 2-oxoglutarate and L-glutamine (NAD(+) route)
Step 1 of 1: glutamate synthase (NADH) (EC 1.4.1.14). Genes: OESDEN_02920 (A0A0B1TM04)
  2 L-glutamate + NAD(+) = L-glutamine + 2-oxoglutarate + NADH + H(+) [RHEA:13753]
